Exchange and demand reactions in Streptomyces griseoaurantiacus M045
Subsystem of EMBL GEMs Streptomyces griseoaurantiacus M045, a genome-scale metabolic model of Streptomyces griseoaurantiacus M045. It holds 191 reactions.

Boundary reactions, extracellular space, both ways: (S)-Propane-1,2-diol; D-Glucose; H2O; 2',3'-Cyclic AMP; 2',3'-Cyclic CMP; 2',3'-Cyclic GMP; 2',3'-Cyclic UMP; 2-Dehydro-D-gluconate; H+; 2 Hydroxymethyl phenol; 2-Phosphoglycolate; L-Leucine; 3'-AMP; 3'-cmp; 3'-GMP; 3 Hydroxyphenylacetic acid; L-alanine-D-glutamate-meso-2,6-diaminoheptanedioate; 3'-UMP; 4-Hydroxybenzaldehyde; 4-Hydroxybenzoate; L-Alanine; Chloride; Dextrin; Starch; L-Arabinose; L Arabinitol; 4-Aminobutanoate; Acetaldehyde; N-Acetyl-D-glucosamine; Acetate; Choline; Phosphate; Acetyl-cystine-bimane; Ammonium; Adenine; 2-Oxoglutarate; L-Malate; D-Alanyl-D-alanine; D-Alanine; L-Glutamine; Glycine; L-Serine; L-Threonine; L-Arginine; Cys-Gly; Maltose; N-Acetyl-D-glucosamine(anhydrous)N-Acetylmuramic acid; D Arabinose; Fe3+; Arbutin; L-Lysine; Ornithine; Arsenite; Arsenate; Potassium; L-Proline; Beta-Alanine; Cellobiose; Methanol; Bimane; Butanesulfonate; Butanesulfonate; Butyrate (n-C4:0); Benzyl alcohol; Benzoate; Calcium; Citrate; Magnesium; Mn2+; Co2+; Zinc; Succinate; Formate; Oxalate; CO2; Cu2+; Cu+; O2; L-Glutamate; Decanoate (n-C10:0); 2-Dehydro-3-deoxy-D-gluconate; Dihydroxyacetone; Deoxyribose; D-Serine; D-Galacturonate; Ethanolamine; Ethanesulfonate; Ethanesulfonate; Ethanol; H2; Fe2+; Enterochelin; Folate; D-Fructose; Fumarate; Sn-Glycero-3-phosphoethanolamine; D-Galactose; D-Glucosamine; Reduced glutathione; D-Gluconate; D Gluconate; D-Glucarate; D-Glucuronate; Beta-1,3/1,4-glucan (Barley, n=6, Glc beta1->3,4 Glc); Beta-1,3/1,4-glucan (Barley, n=4, Glc beta1->3,4 Glc); Glycerol 3-phosphate; D-Glyceraldehyde; Glycine betaine; Glycerol; Guanosine; Guanine; Hydrogen sulfide; 3-hydroxycinnamic acid; Protoheme; Hexanesulfonate; L-Histidine; 4-Hydroxyphenylacetate; 3-(3-hydroxy-phenyl)propionate; Hydroquinone; Hypoxanthine; Taurine; L-Isoleucine; Myo-Inositol; Isethionic acid; Isethionate; Alpha L Arabinan; Lactose; L-Lactate; Laminaribiose; Laminarin (n=30 repeat units, beta -1,3 glc); D-Malate; Maltoheptaose; Mannotetraose; Two linked disacharide pentapeptide murein units (uncrosslinked, middle of chain); Two disacharide linked murein units, pentapeptide crosslinked tetrapeptide (A2pm->D-ala) (middle of chain); Two disacharide linked murein units, pentapeptide corsslinked tripeptide (A2pm->A2pm) (middle of chain); Three linked disacharide pentapeptide murein units (uncrosslinked, middle of chain); Three disacharide linked murein units (pentapeptide crosslinked tetrapeptide (A2pm->D-ala) tetrapeptide corsslinked tetrapeptide (A2pm->D-ala)) (middle of chain); Two disacharide linked murein units, tetrapeptide corsslinked tetrapeptide (A2pm->D-ala) (middle of chain); Three disacharide linked murein units (tetrapeptide crosslinked tetrapeptide (A2pm->D-ala) & tetrapeptide corsslinked tetrapeptide (A2pm->D-ala)) (middle of chain); Two linked disacharide pentapeptide and tetrapeptide murein units (uncrosslinked, middle of chain); Two linked disacharide tetrapeptide murein units (uncrosslinked, middle of chain); Two linked disacharide tetrapeptide and tripeptide murein units (uncrosslinked, middle of chain); Two linked disacharide pentapeptide and tripeptide murein units (uncrosslinked, middle of chain); L-Methionine; Undecaprenyl-diphospho-N-acetylmuramoyl-(N-acetylglucosamine)-L-ala-D-glu-meso-2,6-diaminopimeloyl-D-ala-D-ala; Undecaprenyl diphosphate; Methanesulfonate; NMN; Nitrite.

Boundary reactions, extracellular space, both ways: N Ribosylnicotinamide C11H15N2O5; Nitrate; Nitric oxide; Undecaprenyl diphosphate galactose-rhamnose-mannose-abequose-acetyl; Octanoate (n-C8:0); Phenylacetic acid; Phthiocerol dimycocerosate A (Mtb); (R)-Pantothenate; Propionate (n-C3:0); L-Prolinylglycine; Putrescine; Pyruvate; Sulfate; Urate; L-Valine; Raffinose; Spermidine; Urea; D-Ribose; L-Rhamnose; Salmochelin-S4; Salicin; D-Sorbitol; Shikimate; Sulfoacetate; Sulfoacetate; D-tartrate; Toluene; Uracil; Vanillin; Vanillate; Xylan (12 backbone units, 3 glcur side chain); Xylan (4 backbone units, 1 glcur side chain); Xylan (8 backbone units, 2 glcur side chain); Xylotriose; D-Xylose; Xylobiose.

Boundary reactions, cytosol, leaves the system: 4-Hydroxy-benzyl alcohol; 5'-deoxyribose; Heme O; Siroheme.